7-cyano-7-deazaguanine biosynthesis in Dialister succinatiphilus YIT 11850

Class: Purine metabolism. Proteins placed by automatic annotation (unreviewed entries).

Member: 6-carboxytetrahydropterin synthase (EC 4.1.2.50). Genes: HMPREF9453_01252 (H1D0W4)
  7,8-dihydroneopterin 3'-triphosphate + H2O = 6-carboxy-5,6,7,8-tetrahydropterin + triphosphate + acetaldehyde + 2 H(+) [RHEA:27966]
Member: 7-carboxy-7-deazaguanine synthase (EC 4.3.99.3). Genes: queE (HMPREF9453_01253, H1D0W5)
  6-carboxy-5,6,7,8-tetrahydropterin + H(+) = 7-carboxy-7-carbaguanine + NH4(+) [RHEA:27974]
Member: 7-cyano-7-deazaguanine synthase (EC 6.3.4.20). Genes: queC (HMPREF9453_01251, H1D0W3)
  7-carboxy-7-carbaguanine + NH4(+) + 2 ATP = 7-cyano-7-carbaguanine + 2 AMP + 2 diphosphate + 2 H(+) [RHEA:27982]
